A KEGG organism pathway
Organism: Faecalitalea cylindroides (Prokaryotes > Bacteria > other Bacillota > Faecalitalea)
Projected from a reference pathway through KEGG orthologs, so not all of it need apply to this organism.

Interactions and regulation (reference wiring, genes placed by orthology):
- EC1_00180 [cssS] activates EC1_00190 [cssR] by phosphorylation.
- EC1_00190 [cssR] induces expression of EC1_10720 [degP].
- Potassium cation activates EC1_18810 [kdpD].
- EC1_18810 [kdpD] activates EC1_18790 [kdpE] by phosphorylation.
- Bacitracin is linked to the complex of EC1_17290 [braE] + EC1_17310 [braD]/EC1_17300 [braD] (relation type not given).
- EC1_17290 [braE] activates EC1_17320 [braS].

Genes:
- EC1_04800: Response regulators consisting of a CheY-like receiver domain and a winged-helix DNA-binding domain [K07657]
- EC1_00180: Signal transduction histidine kinase [K07650; EC 2.7.13.3]
- EC1_00190: Response regulators consisting of a CheY-like receiver domain and a winged-helix DNA-binding domain [K07770]
- EC1_10720: Trypsin-like serine proteases, typically periplasmic, contain C-terminal PDZ domain [K04771; EC 3.4.21.107]
- EC1_18810: Universal stress protein family. [K07646; EC 2.7.13.3]
- EC1_18790: Response regulators consisting of a CheY-like receiver domain and a winged-helix DNA-binding domain [K07667]
- EC1_09570: Response regulators consisting of a CheY-like receiver domain and a winged-helix DNA-binding domain [K07775]
- EC1_17290: Predicted permease. [K19084]
- EC1_17310: ABC-type antimicrobial peptide transport system, ATPase component [K19083]
- EC1_17300: ABC-type antimicrobial peptide transport system, ATPase component [K19083]
- EC1_17320: Signal transduction histidine kinase [K19081; EC 2.7.13.3]
- EC1_18620: D-alanyl-D-alanine carboxypeptidase [K07260; EC 3.4.17.14]
- EC1_11370: D-alanyl-D-alanine carboxypeptidase [K07260; EC 3.4.17.14]
- EC1_18600: D-alanyl-D-alanine carboxypeptidase [K07260; EC 3.4.17.14]
- EC1_04100: D-alanine--D-alanine ligase [K18856; EC 6.3.2.35]
- EC1_04130: Uncharacterized protein conserved in bacteria [K18348; EC 5.1.1.18, 5.1.1.1]
- EC1_13400: Malic enzyme [K00027; EC 1.1.1.38]
- EC1_02230: L-glutamine synthetase [K01915; EC 6.3.1.2]
- EC1_12670: Glutamine synthetase [K01915; EC 6.3.1.2]
- EC1_11740: acetyl-CoA acetyltransferases [K00626; EC 2.3.1.9]
- EC1_11810: acetyl-CoA acetyltransferase [K00626; EC 2.3.1.9]
- EC1_20970: DNA-directed RNA polymerase specialized sigma subunit, sigma54 homolog [K03092]
- EC1_15390: Response regulator receiver domain. [K13589]
- EC1_05360: Protein-tyrosine-phosphatase [K25307; EC 3.1.3.48]

Name of this pathway: Two-component system - Faecalitalea cylindroides
KEGG pathway euc02020
Class: Environmental Information Processing > Signal transduction

Two-component signal transduction systems enable bacteria to sense, respond, and adapt to changes in their environment or in their intracellular state. Each two-component system consists of a sensor protein-histidine kinase (HK) and a response regulator (RR). In the prototypical two-component pathway, the sensor HK phosphorylates its own conserved His residue in response to a signal(s) in the environment. Subsequently, the phosphoryl group of HK is transferred onto a specific Asp residue on the RR. The activated RR can then effect changes in cellular physiology, often by regulating gene expression. Two-component pathways thus often enable cells to sense and respond to stimuli by inducing changes in transcription.
